# Vesicle trafficking > post-Golgi trafficking > target membrane fusion > regulation > tethering factor (TNO1)

Organism: Vanilla planifolia
Source: MapMan bin assignment (PLAZA 5.0)

Genes assigned to this bin (1):
- HPP92_009917

Identifier: 22.3.5.2.2
Parent bin: Vesicle trafficking > post-Golgi trafficking > target membrane fusion > regulation
